Malonyl-CoA biosynthesis in Sphingomonas guangdongensis

Class: Lipid metabolism. Proteins placed by automatic annotation (unreviewed entries).

Sub-pathway: malonyl-CoA from acetyl-CoA
Step 1 of 1: biotin carboxylase (EC 6.3.4.14). Genes: SAMN06297144_2464 (A0A285R0H3)
  N(6)-biotinyl-L-lysyl-[protein] + hydrogencarbonate + ATP = N(6)-carboxybiotinyl-L-lysyl-[protein] + ADP + phosphate + H(+) [RHEA:13501]
Step 1 of 1: acetyl-CoA carboxytransferase (EC 2.1.3.15). Genes: accA (SAMN06297144_1920, A0A285QXW5), accD (SAMN06297144_2879, A0A285R0T3)
  N(6)-carboxybiotinyl-L-lysyl-[protein] + acetyl-CoA = N(6)-biotinyl-L-lysyl-[protein] + malonyl-CoA [RHEA:54728]
